Organism: Calamus simplicifolius
Source: MapMan bin assignment (PLAZA 5.0)

Factor (2):
CALSI_Maker00004890, CALSI_Maker00017650

Factor (1):
CALSI_Maker00046576

Factor (2):
CALSI_Maker00038291, CALSI_Maker00011587

Factor (1):
CALSI_Maker00047566

MapMan bin: RNA biosynthesis > RNA polymerase II-dependent transcription > RNA polymerase-II assembly and nuclear import
Identifier: 15.3.1
Parent bin: RNA biosynthesis > RNA polymerase II-dependent transcription
Child terms with annotated genes: RNA biosynthesis > RNA polymerase II-dependent transcription > RNA polymerase-II assembly and nuclear import > assembly factor (RPAP3) (2); RNA biosynthesis > RNA polymerase II-dependent transcription > RNA polymerase-II assembly and nuclear import > nuclear import factor (RIMA) (1); RNA biosynthesis > RNA polymerase II-dependent transcription > RNA polymerase-II assembly and nuclear import > nuclear import factor (GPN1/QQT2) (2); RNA biosynthesis > RNA polymerase II-dependent transcription > RNA polymerase-II assembly and nuclear import > nuclear import factor (GPN3) (1)
